Organism: Hornefia butyriciproducens. Proteins placed by automatic annotation (unreviewed entries).

Sub-pathway: AMP from ADP
Step 1 of 1: adenylate kinase (EC 2.7.4.3). Genes: adk (FYJ64_07910, A0A6L5Y6B7)
  AMP + ATP = 2 ADP [RHEA:12973]

Pathway: AMP biosynthesis via salvage pathway (purine metabolism) in Hornefia butyriciproducens.
